Protein processing in endoplasmic reticulum - Oceanobacillus zhaokaii
KEGG pathway ocn04141
Organism: Oceanobacillus zhaokaii (Prokaryotes > Bacteria > Bacilli > Oceanobacillus)
Genes are placed on KEGG's reference pathway by orthology. The organism may not use every step.
Class: Genetic Information Processing > Folding, sorting and degradation

Genes
- CUC15_18850: molecular chaperone HtpG [K04079]
- CUC15_03985: Hsp20/alpha crystallin family protein [K13993]
- CUC15_07780: spore coat protein [K13993]
- CUC15_15510: heat-shock protein [K13993]
